Carbohydrate-active enzymes of one genome, by CAZy family (locus or protein name [GenBank protein]).
Glycoside Hydrolases (GH) in 53 proteins; GlycosylTransferases (GT) in 47 proteins; Polysaccharide Lyases (PL) in 1 proteins; Carbohydrate Esterases (CE) in 4 proteins; Carbohydrate-Binding Modules (CBM) in 9 proteins

GH1 (1): ABI842_14665 [XBT86003.1]
GH2 (2): ABI842_15045 [XBT86075.1]; ABI842_00310 [XBT87161.1]
GH3 (3): ABI842_02570 [XBT87582.1]; ABI842_02940 [XBT87649.1]; ABI842_13690 [XBT85822.1]
GH4 (1): ABI842_14340 [XBT85941.1]
GH13 (5): ABI842_03930 (TreS) [XBT87824.1]; ABI842_14375 (TreY) [XBT85946.1]; ABI842_03925 [XBT87823.1]; ABI842_20070 (TreS) [XBT87028.1]; ABI842_14950 [XBT86058.1]
GH15 (2): ABI842_18895 [XBT86801.1]; ABI842_17905 [XBT86617.1]
GH18+CBM5+CBM5 (1): ABI842_15645 [XBT86187.1]
GH20 (1): ABI842_03990 [XBT87833.1]
GH25 (1): ABI842_13280 [XBT85749.1]
GH28 (2): ABI842_10205 [XBT85187.1]; ABI842_18285 [XBT86683.1]
GH32 (5): ABI842_15415 [XBT86142.1]; ABI842_18845 [XBT86792.1]; ABI842_02750 [XBT87614.1]; ABI842_02755 [XBT87615.1]; ABI842_06195 [XBT88237.1]
GH32+CBM38+CBM38+GH32 (1): ABI842_18810 [XBT89147.1]
GH33 (2): ABI842_17015 [XBT86444.1]; ABI842_02880 [XBT87639.1]
GH35 (1): ABI842_14070 [XBT85893.1]
GH36 (1): ABI842_16285 [XBT86308.1]
GH38 (1): ABI842_04565 [XBT87940.1]
GH42 (1): ABI842_16015 [XBT86254.1]
GH43 (1): ABI842_05525 [XBT88121.1]
GH65 (2): ABI842_09535 [XBT88859.1]; ABI842_01370 [XBT87358.1]
GH68 (1): ABI842_06200 [XBT88238.1]
GH76 (1): ABI842_03350 [XBT87724.1]
GH84 (1): ABI842_00060 [XBT87115.1]
GH91 (2): ABI842_18815 [XBT86787.1]; ABI842_18855 [XBT89149.1]
GH176 (3): ABI842_02190 [XBT87508.1]; ABI842_08660 [XBT89056.1]; ABI842_03080 [XBT87673.1]
GH184 (2): ABI842_13910 [XBT85863.1]; ABI842_08315 [XBT88627.1]
GH188 (1): ABI842_09370 [XBT88827.1]
GH193 (1): ABI842_08665 (fragment) [XBT88694.1]
GHnc (2): ABI842_05955 [XBT88192.1]; ABI842_03560 [XBT87763.1]
GT1 (1): ABI842_00680 [XBT87229.1]
GT2 (11): ABI842_14545 [XBT85980.1]; ABI842_15730 [XBT86203.1]; ABI842_10955 [XBT85329.1]; ABI842_13305 [XBT85754.1]; ABI842_15640 (fragment) [XBT86186.1]; ABI842_13330 [XBT85759.1]; ABI842_12975 [XBT85695.1]; ABI842_03395 [XBT87733.1]; ABI842_00070 [XBT87117.1]; ABI842_06065 [XBT88211.1]; ABI842_10230 [XBT85192.1]
GT4 (14): ABI842_03075 [XBT87672.1]; ABI842_06080 [XBT88214.1]; ABI842_10215 (fragment) [XBT85189.1]; ABI842_11290 [XBT85393.1]; ABI842_14350 (MshA) [XBT85942.1]; ABI842_10225 [XBT85191.1]; ABI842_00470 [XBT87193.1]; ABI842_06070 [XBT88212.1]; ABI842_10805 [XBT85300.1]; ABI842_15575 [XBT86174.1]; ABI842_03530 [XBT87757.1]; ABI842_15570 [XBT86173.1]; ABI842_06635 [XBT88319.1]; ABI842_10715 (GlgA) [XBT85283.1]
GT9 (3): ABI842_00460 [XBT87191.1]; ABI842_00490 [XBT87196.1]; ABI842_00450 [XBT87189.1]
GT20 (1): ABI842_04005 [XBT87836.1]
GT26 (1): ABI842_12980 [XBT85696.1]
GT26+GT2+GT2 (1): ABI842_10830 [XBT85305.1]
GT28 (1): ABI842_07625 (MurG) [XBT88501.1]
GT35 (1): ABI842_03920 (GlgP) [XBT87822.1]
GT39 (1): ABI842_05920 [XBT88188.1]
GT51 (2): ABI842_16505 [XBT86349.1]; ABI842_16320 [XBT86315.1]
GT87 (1): ABI842_15060 [XBT86078.1]
GT119 (2): ABI842_07620 (FtsW) [XBT88500.1]; ABI842_00155 [XBT87133.1]
GTnc (6): ABI842_15525 [XBT86164.1]; ABI842_05865 [XBT88178.1]; ABI842_00465 [XBT87192.1]; ABI842_10800 [XBT85299.1]; ABI842_16545 [XBT86356.1]; ABI842_15555 [XBT86170.1]
PL26 (1): ABI842_16560 [XBT86358.1]
CE7 (1): ABI842_15945 [XBT86243.1]
CE9 (1): ABI842_12895 [XBT85681.1]
CE12 (1): ABI842_15960 [XBT86245.1]
CE14 (1): ABI842_05760 (McA) [XBT88160.1]
CBM48+GH13 (4): ABI842_14380 (GlgX) [XBT85947.1]; ABI842_03935 [XBT87825.1]; ABI842_14370 (TreZ) [XBT89117.1]; ABI842_03905 (GlgX) [XBT87819.1]
CBM50 (2): ABI842_13400 [XBT85772.1]; ABI842_14995 [XBT86065.1]
CBM50+CBM50+CBM50+GH23 (1): ABI842_07550 [XBT88487.1]

Name of this entry: [Arthrobacter] sp. ATCC 21022.